Chloroalkane and chloroalkene degradation - Oceanihabitans sp. IOP_32
KEGG pathway oci00625
Organism: Oceanihabitans sp. IOP_32 (Prokaryotes > Bacteria > Bacteroidota > Oceanihabitans)
Projected from a reference pathway through KEGG orthologs, so not all of it need apply to this organism.
Only part of this genome's gene assignments is listed here.
Class: Metabolism > Xenobiotics biodegradation and metabolism

## Reactions
- Chloroacetaldehyde => Chloroacetic acid. Chloroacetaldehyde + NAD+ + H2O <=> Chloroacetic acid + NADH + H+ (R05286, EC 1.2.1.3). Catalysed by aldehyde dehydrogenase (NAD+): FEZ18_07055.
- trans-3-Chloroallyl aldehyde => trans-3-Chloroacrylic acid. trans-3-Chloroallyl aldehyde + H2O <=> trans-3-Chloroacrylic acid + 2 H+ (R05237, EC 1.2.1.3). Catalysed by aldehyde dehydrogenase (NAD+): FEZ18_07055.
- cis-3-Chloroallyl aldehyde => cis-3-Chloroacrylic acid. cis-3-Chloroallyl aldehyde + H2O <=> cis-3-Chloroacrylic acid + 2 H+ (R05238, EC 1.2.1.3). Catalysed by aldehyde dehydrogenase (NAD+): FEZ18_07055.
